Organism: Actinotalea JY-7876, genome GCF_014042015.1 (Actinomycetota); 7 of 10 orthologous groups of one pathway present.

- ThrA, Homoserine dehydrogenase (COG0460; EC 1.1.1.3): H2O74_RS11215 (WP_182111660.1, 435 aa)
  (1) L-homoserine + NAD(+) = L-aspartate 4-semialdehyde + NADH + H(+). (2) L-homoserine + NADP(+) = L-aspartate 4-semialdehyde + NADPH + H(+)
- MetC, Cystathionine gamma-synthase (COG0626; EC 2.5.1.48): H2O74_RS04310 (WP_182113287.1, 401 aa), H2O74_RS10580 (WP_255491562.1, 390 aa)
  O-succinyl-L-homoserine + L-cysteine = L,L-cystathionine + succinate + H(+)
- MET2, Homoserine O-acetyltransferase (COG2021; EC 2.3.1.31): H2O74_RS02705 (WP_255491744.1, 377 aa)
  L-homoserine + acetyl-CoA = O-acetyl-L-homoserine + CoA
- MET17, O-acetylhomoserine sulfhydrylase (COG2873; EC 2.5.1.49): H2O74_RS02710 (WP_182113013.1, 439 aa), H2O74_RS05605 (WP_182113500.1, 453 aa)
  O-acetyl-L-homoserine + methanethiol = L-methionine + acetate + H(+)
- MetH1, Methionine synthase I (cobalamin-dependent), methyltransferase domain (COG0646; EC 2.1.1.13): H2O74_RS13225 (WP_182112004.1, 1220 aa)
  (6S)-5-methyl-5,6,7,8-tetrahydrofolate + L-homocysteine = (6S)-5,6,7,8-tetrahydrofolate + L-methionine
- MetH2, Methionine synthase I, cobalamin-binding domain (COG1410; EC 2.1.1.13): H2O74_RS13225 (WP_182112004.1, 1220 aa)
  (6S)-5-methyl-5,6,7,8-tetrahydrofolate + L-homocysteine = (6S)-5,6,7,8-tetrahydrofolate + L-methionine
- MetK, S-adenosylmethionine synthetase (COG0192; EC 2.5.1.6): H2O74_RS08310 (WP_182111165.1, 402 aa)
  L-methionine + ATP + H2O = S-adenosyl-L-methionine + phosphate + diphosphate
Not found in this genome: MetA (COG1897), MetE (COG0620), MetK2 (COG1812)

Pathway or system: Methionine biosynthesis.
